Calvin cycle in Terrihabitans soli

Class: Carbohydrate biosynthesis. Proteins placed by automatic annotation (unreviewed entries).

Member: fructose-bisphosphate aldolase (EC 4.1.2.13). Genes: IZ6_05990 (A0A6S6QI32)
  beta-D-fructose 1,6-bisphosphate = D-glyceraldehyde 3-phosphate + dihydroxyacetone phosphate [RHEA:14729]
